Pathway: IgSF CAM signaling - Sphaerodactylus townsendi (Townsend's least gecko)
KEGG pathway stow04517
Organism: Sphaerodactylus townsendi (Townsend's least gecko) (Eukaryotes > Animals > Reptiles > Squamata)
The steps and any description are KEGG's general ones. This genome's genes are matched to them by orthology.

## Interactions and regulation (reference wiring, genes placed by orthology)
  Key: -> activation, -| inhibition, => induced expression, =| repressed expression, --- binding, -+- dissociation, ..> indirect effect, -/- lost interaction, ... state change.
  NRCAM --- NRCAM
  NRCAM -> the complex of NRP2 + PLXNA1 group (PLXNA1, PLXNA2, PLXNA4, 125428040 [PLXNA]); ANK2/ANK3; EZR; KCNQ2/KCNQ3
  ANK2/ANK3 --- SPTBN5 group (SPTBN5, SPTBN4, SPTBN1, SPTAN1, SPTBN2)
  EZR --- ACTG1 group (ACTG1, ACTB, 125424584 [ACTB_G1], 125432758 [ACTB_G1], 125437841 [ACTB_G1], 125437843 [ACTB_G1])
  FYN/FGR/SRC -> RHOA/125429442 [RHOA]
  F11R --- F11R
  F11R -> AFDN; RAPGEF6/RAPGEF2; the complex of PARD3 + PARD6B/PARD6G/PARD6A + PRKCI; TJP1/TJP2
  RAPGEF6/RAPGEF2 -> RAP1A/RAP1B
  AFDN -> RAP1A/RAP1B
  NFASC --- NRCAM
  CNTN1/CNTN2 --- NRCAM
  GLDN --- NRCAM
  NTN1/NTN3/NTN5 --- DCC
  DCC -> PLCG1/PLCG2
  PLCG1/PLCG2 -> D-myo-Inositol 1,4,5-trisphosphate
  NTN1/NTN3/NTN5 --- the complex of UNC5A group (UNC5A, UNC5B, UNC5C, UNC5D) + DCC
  the complex of UNC5A group + DCC -> PTPN11/125445552 [PTPN11]
  SRC -> the complex of UNC5A group + DCC (phosphorylation)
  ITGB3 --- F11R
  125444311 [ITGAL] --- F11R
  JAM2/JAM3 --- JAM2
  JAM2 -> the complex of PARD3 + PARD6B/PARD6G/PARD6A + PRKCI; TJP1/TJP2
  ITGA4/ITGB1 --- JAM2
  JAM2/JAM3 --- JAM3
  JAM3 -> the complex of PARD3 + PARD6B/PARD6G/PARD6A + PRKCI; TJP1/TJP2
  CXADR --- JAM3
  GLDN --- NFASC
  NFASC -> ANK2/ANK3; EZR; SCN8A
  MAP2 --- TUBB4A group (TUBB4A, TUBB, TUBB1, TUBB6, TUBB4B, 125427490 [TUBA], 125427491 [TUBA], 125428396 [TUBA], 125429193 [TUBA], 125433042 [TUBA], 125434789 [TUBA], 125434843 [TUBA], 125435125 [TUBA], 125437792 [TUBA], 125438835 [TUBB])
  SLIT1/SLIT2 --- ROBO1/ROBO2
  ROBO1/ROBO2 -> SRGAP3/SRGAP2/SRGAP1; ABL1
  ROBO1/ROBO2 -| AKT3/AKT1
  ABL1 -| CTNNB1/125433134 [CTNNB1] (phosphorylation)
  CTNNB1/125433134 [CTNNB1] --- CDH2
  SRGAP3/SRGAP2/SRGAP1 -| CDC42; RHOA/125429442 [RHOA]
  AKT3/AKT1 -| GSK3B (phosphorylation)
  GSK3B -| CTNNB1/125433134 [CTNNB1] (phosphorylation)
  ROBO3 -> ROBO1/ROBO2
  ITGB3 --- JAM3
  IGSF5 --- IGSF5
  IGSF5 -> MAGI1
  JAM3 --- CXADR
  CXADR -> TJP1; MPDZ; MAGI1; RAPGEF6
  MAGI1 -> RAP1A/RAP1B
  RAPGEF6 -> RAP1A/RAP1B
  CXADR --- CXADR
  NRCAM --- NFASC
  the complex of CNTNAP1 + CNTN1 --- NFASC
  SLIT2 --- ROBO2
  ROBO2 -> SRGAP3/SRGAP2/SRGAP1
  SRGAP3/SRGAP2/SRGAP1 -| the complex of MYH10 group (MYH10, MYH11, MYH9, 125444590 [MYH9s]) + MYL9 group (MYL9, 125438809 [MYL12], 125428507 [MYL6], 125430098 [MYL6])
  the complex of WASL + PAK4 group (PAK4, PAK6, PAK2, PAK3, PAK5) -> ACTG1 group
  ESAM --- ESAM
  ESAM -> MAGI1
  CLMP --- CLMP
  CLMP -> TJP1
  CNTN1 --- CNTN1
  CNTN1 -> EPB41L2/EPB41L1/EPB41L3; FYN/FGR
  EPB41L2/EPB41L1/EPB41L3 --- SPTAN1/SPTBN2
  NFASC --- CNTN1
  NRCAM --- CNTN1
  PTPRZ1 --- CNTN1
  CNTN2 --- CNTN2
  CNTN2 -> EPB41L2/EPB41L1/EPB41L3; KCNA1 group (KCNA1, KCNA2, KCNA4, KCNA6); LYN
  CNTNAP1 -> CNTN1
  SLIT2 --- the complex of ROBO1 + ROBO4
  the complex of ROBO1 + ROBO4 -> UNC5A group; CDC42; TGFB1I1; GIT1
  UNC5A group -| KDR
  GIT1 -| 125427093 [ARF6]
  125427093 [ARF6] -> RAC1
  TGFB1I1 -| 125427093 [ARF6]
  CDC42 -> BAIAP2/125445026 [BAIAP2]
  BAIAP2/125445026 [BAIAP2] -> ACTG1 group (indirect effect)
  PTPRD/PTPRF/PTPRS --- PTPRD/PTPRF/PTPRS
  PTPRD/PTPRF/PTPRS -> PPFIA1 group (PPFIA1, PPFIA4, PPFIA2, PPFIA3); the complex of CASKIN2/CASKIN1/125429632 [CASKIN] + CASK; TRIO
  PPFIA1 group -> ERC1; RIMS1; GIT1; GRIP2/GRIP1
  TRIO -> RHOA/125429442 [RHOA]; RAC1
  LRFN5/125434224 [LRFN5] --- PTPRD/PTPRF/PTPRS
  LRRC4B --- PTPRD/PTPRF/PTPRS
  LRRC4C --- PTPRF
  NCAM2/NCAM1 --- CNTN2
  NRCAM --- CNTN2
  APP --- CNTN2
  PTPRZ1 --- CNTN2
  CNTNAP2 -> CNTN2
  NPHS1 --- NPHS1; KIRREL1/KIRREL2/KIRREL3
  KIRREL1/KIRREL2/KIRREL3 -> CD2AP; TJP1; NCK2; the complex of PARD3 + PARD6B/PARD6G/PARD6A + PRKCI; CASK
  NCK2 -> WASL (indirect effect)
  WASL -> ARPC5 group (ARPC5, ARPC5L, ARPC4, ARPC3, ARPC1A, ARPC1B, ACTR3, ACTR3B, ACTR2, ARPC2, 125443377 [ACTR2]) (indirect effect)
  ARPC5 group -> ACTG1 group
  TJP1 -> MAGI1/MAGI2 (indirect effect)
  MAGI1/MAGI2 -> ACTG1 group
  CD2AP -> NPHS2 (indirect effect)
  NPHS2 -> TRPC6; ACTG1 group
  NPHS1 -> CD2AP; TJP1; NCK2; the complex of PARD3 + PARD6B/PARD6G/PARD6A + PRKCI
  KIRREL1/KIRREL2/KIRREL3 --- NPHS1; KIRREL1/KIRREL2/KIRREL3
  LRRTM4 --- PTPRS
  PTPRS -> CTNNB1/125433134 [CTNNB1] (dephosphorylation)
  CTNNB1/125433134 [CTNNB1] --- 125443695 [CDH1]
  SLITRK1 group (SLITRK1, SLITRK5, SLITRK6, SLITRK2) --- PTPRS
  IL1RAPL1/IL1RAPL2 --- PTPRD
  PTPRD -> MTSS1/MTSS2
  IL1RAP --- PTPRD
  NLGN4X group (NLGN4X, NLGN1, NLGN3, NLGN2) --- PTPRD
  MPZ --- MPZ
  MPZ -> 125439136 [PMP2]; PMP22; MBP
  RHOA/RAC1/125429442 [RHOA] -> BCAR1; TGFB1I1; MYLK group (MYLK, MYLK2, MYLK4, MYLK3) (indirect effect)
  RHOA/RAC1/125429442 [RHOA] -> MSN/RDX/EZR; ACTN1
  ACTN1 --- ACTG1 group
  MSN/RDX/EZR --- ACTG1 group
  PRKCA/PRKCB/PRKCG -> MAPK14/MAPK13/MAPK11; MAPK8/125427657 [JNK]/125440222 [JNK]; MAPK3 (indirect effect)
  SLITRK1/SLITRK3/SLITRK2 --- PTPRD
  NECTIN3/NECTIN1/NECTIN4 --- NECTIN1
  NECTIN1 -> AFDN
  AFDN -> LMO7; 125427889 [SSX2IP]; ACTN1; SORBS1; VCL; CDC42
  125427889 [SSX2IP] -> ACTG1 group
  LMO7 -> ACTG1 group
  ACTN1 -> ACTG1 group
  CDC42 -> IQGAP1 (indirect effect)
  RAP1A/RAP1B -> IQGAP1 (indirect effect)
  SORBS1 -> ACTG1 group
  VCL -> ACTG1 group
  CD96 --- NECTIN1
  NECTIN3/125435518 [NECTIN2] --- 125435518 [NECTIN2]
  125435518 [NECTIN2] -> AFDN
  GD1b/D-Galactosyl-N-acetyl-D-galactosaminyl-(N-acetylneuraminyl)-D-galactosyl-D-glucosylceramide/N-Acetylneuraminyl-D-galactosyl-N-acetyl-D-galactosaminyl-(N-acetylneuraminyl)-D-galactosyl-D-glucosylceramide --- MAG
  MAG -> TUBB4A group; DYNLL1/DYNLL2/125424949 [DYNLL]
  FYN/FGR/LCK -> PRKCQ; INPP5D (phosphorylation)
  INPP5D -> DOK1/DOK2 (indirect effect)
  DOK1/DOK2 -> RASA1 (indirect effect)
  CD226 --- 125435518 [NECTIN2]
  NECTIN3 group (NECTIN3, NECTIN1, NECTIN4, 125435518 [NECTIN2]) --- NECTIN3
  NECTIN3 -> AFDN
  NECTIN1/NECTIN4 --- NECTIN4
  NECTIN4 -> AFDN
  CADM4 group (CADM4, CADM1, CADM2, CADM3, NECTIN1) --- CADM3
  CADM3 -> CASK; MPP3/PALS2; EPB41L2/EPB41L1/EPB41L3
  MPP3/PALS2 -> ACTG1 group (indirect effect)
  CASK -> ACTG1 group (indirect effect)
  EPB41L2/EPB41L1/EPB41L3 -> ACTG1 group (indirect effect)
  CADM1 group (CADM1, CADM2, NECTIN3, CADM3) --- CADM1
  CADM1 -> CASK; MPP3/PALS2; EPB41L2/EPB41L1/EPB41L3
  125442263 [CD84] --- 125442263 [CD84]
  125442263 [CD84] -> 125431615 [SH2D1B]; PTPN6/PTPN11/125445552 [PTPN11]; INPP5D; CSK
  125431615 [SH2D1B] -> FYN/FGR
  FYN/FGR -> PLCG1/PLCG2 (phosphorylation)
  PLCG1/PLCG2 -> Calcium cation (indirect effect)
  PLCG1/PLCG2 -> MAPK3 (indirect effect)
  CRTAM --- CADM1
  125435518 [NECTIN2] --- CD226
  CD226 -> the complex of 125444311 [ITGAL] + FYN/FGR; GRB2
  GRB2 -> LCP2
  GRB2 -> PIK3R3 group (PIK3R3, PIK3R1, PIK3CB, PIK3CA, PIK3CD, 125432754 [PIK3R1_2_3], 125444496 [PIK3CA_B_D]) (indirect effect)
  PIK3R3 group -> AKT3/AKT1 (indirect effect)
  AKT3/AKT1 -| FOXO1 (phosphorylation)
  LCP2 -> VAV1/VAV3/VAV2 (indirect effect)
  VAV1/VAV3/VAV2 -> PLCG1/PLCG2 (indirect effect)
  GRB2 -> INPP5D
  INPP5D -| MAP2K2; PIK3R3 group; 125434925 [TRAF6] (indirect effect)
  CD80 --- CD28
  CD28 -> PIK3R3 group; GRB2
  PIK3R3 group -> PDPK1 (indirect effect)
  PDPK1 -> AKT3/AKT1 (indirect effect)
  NECTIN1 --- CD96
  CD96 -> GRB2

## Genes
  MYLK (125427209): myosin light chain kinase, smooth muscle isoform X1 [K00907; EC 2.7.11.18]
  MYLK2 (125433536): myosin light chain kinase 2, skeletal/cardiac muscle [K00907; EC 2.7.11.18]
  MYLK4 (125438688): myosin light chain kinase family member 4 isoform X1 [K00907; EC 2.7.11.18]
  MYLK3 (125443835): LOW QUALITY PROTEIN: myosin light chain kinase 3 [K00907; EC 2.7.11.18]
  PIK3CB (125437957): phosphatidylinositol 4,5-bisphosphate 3-kinase catalytic subunit beta isoform [K00922; EC 2.7.1.153]
  PIK3CA (125438330): LOW QUALITY PROTEIN: phosphatidylinositol 4,5-bisphosphate 3-kinase catalytic subunit alpha isoform [K00922; EC 2.7.1.153]
  125444496: phosphatidylinositol 4,5-bisphosphate 3-kinase catalytic subunit alpha isoform-like isoform X1 [K00922; EC 2.7.1.153]
  PIK3CD (125445925): LOW QUALITY PROTEIN: phosphatidylinositol 4,5-bisphosphate 3-kinase catalytic subunit delta isoform [K00922; EC 2.7.1.153]
  PLCG1 (125432882): 1-phosphatidylinositol 4,5-bisphosphate phosphodiesterase gamma-1 isoform X1 [K01116; EC 3.1.4.11]
  125433134: catenin beta-1-like isoform X1 [K02105]
  CTNNB1 (125441293): catenin beta-1 [K02105]
  125432754: phosphatidylinositol 3-kinase regulatory subunit beta-like [K02649]
  PIK3R3 (125433242): phosphatidylinositol 3-kinase regulatory subunit gamma [K02649]
  PIK3R1 (125436164): phosphatidylinositol 3-kinase regulatory subunit alpha isoform X1 [K02649]
  PRKCA (125427662): protein kinase C alpha type isoform X1 [K02677; EC 2.7.11.13]
  GSK3B (125436058): glycogen synthase kinase-3 beta isoform X1 [K03083; EC 2.7.11.26]
  INPP5D (125438465): phosphatidylinositol 3,4,5-trisphosphate 5-phosphatase 1 [K03084; EC 3.1.3.86]
  125434925: TNF receptor-associated factor 6-like [K03175; EC 2.3.2.27]
  FGA (125439691): fibrinogen alpha chain [K03903]
  FGB (125439911): fibrinogen beta chain [K03904]
  FGG (125440095): fibrinogen gamma chain [K03905]
  PARD3 (125440786): partitioning defective protein 3 [K04237]
  RASA1 (125436445): Ras GTPase-activating protein 1 [K04352]
  RAP1A (125433058): ras-related protein Rap-1A [K04353]
  FGFR1 (125441423): fibroblast growth factor receptor 1 isoform X1 [K04362; EC 2.7.10.1]
  GRB2 (125429172): growth factor receptor-bound protein 2 [K04364]
  MAP2K2 (125432678): dual specificity mitogen-activated protein kinase kinase 2 [K04369; EC 2.7.12.2]
  MAPK3 (125444669): mitogen-activated protein kinase 3 [K04371; EC 2.7.11.24]
  RAC1 (125430903): ras-related C3 botulinum toxin substrate 1 [K04392]
  CDC42 (125445651): cell division control protein 42 homolog isoform X1 [K04393]
  PAK2 (125437706): serine/threonine-protein kinase PAK 2 [K04410; EC 2.7.11.1]
  125427657: mitogen-activated protein kinase 9 isoform X1 [K04440; EC 2.7.11.24]
  MAPK8 (125437878): mitogen-activated protein kinase 8 isoform X1 [K04440; EC 2.7.11.24]
  125440222: mitogen-activated protein kinase 10 isoform X1 [K04440; EC 2.7.11.24]
  MAPK14 (125433598): mitogen-activated protein kinase 14 isoform X1 [K04441; EC 2.7.11.24]
  MAPK13 (125433664): mitogen-activated protein kinase 13 isoform X1 [K04441; EC 2.7.11.24]
  MAPK11 (125434206): mitogen-activated protein kinase 11 isoform X1 [K04441; EC 2.7.11.24]
  AKT3 (125426629): RAC-gamma serine/threonine-protein kinase [K04456; EC 2.7.11.1]
  AKT1 (125426854): RAC-alpha serine/threonine-protein kinase [K04456; EC 2.7.11.1]
  RHOA (125429059): transforming protein RhoA [K04513]
  125429442: transforming protein RhoA-like [K04513]
  APP (125430957): amyloid-beta precursor protein isoform X1 [K04520]
  IL1RAP (125438223): interleukin 1 receptor accessory protein [K04723]
  SCN8A (125428368): voltage-gated sodium channel type VIII alpha [K04840]
  KCNA1 (125443487): potassium voltage-gated channel Shaker-related subfamily A member 1 [K04874]
  KCNA2 (125432778): potassium voltage-gated channel Shaker-related subfamily A member 2 [K04875]
  KCNA4 (125427468): potassium voltage-gated channel Shaker-related subfamily A member 4 [K04877]
  KCNA6 (125443323): potassium voltage-gated channel Shaker-related subfamily A member 6 [K04879]
  KCNQ2 (125432715): potassium voltage-gated channel KQT-like subfamily member 2 [K04927]
  KCNQ3 (125439229): potassium voltage-gated channel KQT-like subfamily member 3 [K04928]
  TRPC6 (125431266): transient receptor potential cation channel subfamily C member 6 [K04969]
  KDR (125440164): vascular endothelial growth factor receptor 2 isoform X1 [K05098; EC 2.7.10.1]
  IL1RAPL1 (125431830): interleukin 1 receptor accessory protein-like [K05170]
  IL1RAPL2 (125442808): interleukin 1 receptor accessory protein-like [K05170]
  CD80 (125431293): CD80 antigen [K05412]
  BAIAP2 (125428426): BAI1-associated protein 2 [K05627]
  125445026: BAI1-associated protein 2 [K05627]
  MAGI2 (125434489): atrophin-1 interacting protein 1 [K05629]
  MAGI1 (125428380): atrophin-1 interacting protein 3 (BAI1-associated protein 1) [K05631]
  125443695: cadherin-1-like [K05689]
  125424584: actin, clone 302-like [K05692]
  ACTG1 (125429156): actin, cytoplasmic 2 [K05692]
  ACTB (125431726): actin, cytoplasmic 1 [K05692]
  125432758: actin-like [K05692]
  125437841: actin, clone 302-like [K05692]
  125437843: actin, clone 302-like [K05692]
  PTPRF (125432929): receptor-type tyrosine-protein phosphatase F isoform X1 [K05695; EC 3.1.3.48]
  PTPN6 (125437170): tyrosine-protein phosphatase non-receptor type 6 [K05697; EC 3.1.3.48]
  ACTN1 (125426045): alpha-actinin-1 isoform X1 [K05699]
  VCL (125436229): vinculin isoform X1 [K05700]
  TJP1 (125446163): tight junction protein 1 [K05701]
  AFDN (125427647): afadin [K05702]
  FYN (125430582): tyrosine-protein kinase Fyn isoform X1 [K05703; EC 2.7.10.2]
  FGR (125434907): tyrosine-protein kinase Fgr isoform X1 [K05703; EC 2.7.10.2]
  SRC (125432635): proto-oncogene tyrosine-protein kinase Src isoform X1 [K05704; EC 2.7.10.2]
  125444311: integrin alpha L [K05718]
  ITGB1 (125440489): integrin beta-1 [K05719]
  BCAR1 (125443644): breast cancer anti-estrogen resistance protein 1 [K05726]
  CSK (125424498): tyrosine-protein kinase CSK isoform X1 [K05728; EC 2.7.10.4]
  VAV1 (125427954): proto-oncogene vav [K05730]
  VAV3 (125432956): guanine nucleotide exchange factor VAV3 isoform X1 [K05730]
  VAV2 (125441577): guanine nucleotide exchange factor VAV2 [K05730]
  PAK3 (125442923): LOW QUALITY PROTEIN: serine/threonine-protein kinase PAK 3 [K05733; EC 2.7.11.1]
  PAK4 (125434229): serine/threonine-protein kinase PAK 4 isoform X1 [K05734; EC 2.7.11.1]
  PAK6 (125427346): serine/threonine-protein kinase PAK 6 [K05735; EC 2.7.11.1]
  PAK5 (125435070): serine/threonine-protein kinase PAK 5 isoform X1 [K05736; EC 2.7.11.1]
  GIT1 (125445861): G protein-coupled receptor kinase interactor 1 [K05737]
  ARPC5 (125425045): actin-related protein 2/3 complex subunit 5 [K05754]
  ARPC5L (125441908): actin-related protein 2/3 complex subunit 5-like protein [K05754]
  ARPC4 (125428484): actin-related protein 2/3 complex subunit 4 [K05755]
  ARPC3 (125442499): actin-related protein 2/3 complex subunit 3 [K05756]
  ARPC1A (125430835): actin-related protein 2/3 complex subunit 1A [K05757]
  ARPC1B (125430836): actin-related protein 2/3 complex subunit 1B [K05757]
  ARPC2 (125426631): actin-related protein 2/3 complex subunit 2 [K05758]
  TGFB1I1 (125444312): transforming growth factor beta-1-induced transcript 1 protein [K05760]
  RDX (125430745): radixin [K05762]
  MSN (125425321): moesin [K05763]
  LYN (125439224): tyrosine-protein kinase Lyn isoform X1 [K05854; EC 2.7.10.2]
  LCK (125434750): tyrosine-protein kinase Lck [K05856; EC 2.7.10.2]
  PLCG2 (125443848): 1-phosphatidylinositol 4,5-bisphosphate phosphodiesterase gamma-2 [K05859; EC 3.1.4.11]
  PRKCI (125437920): protein kinase C iota type [K06069; EC 2.7.11.13]
  NECTIN1 (125442267): poliovirus receptor-related protein 1 [K06081]
  LMO7 (125430436): LIM domain only protein 7 isoform X1 [K06084]
  125427889: afadin- and alpha-actinin-binding protein-like [K06085]
  SORBS1 (125437862): sorbin and SH3 domain-containing protein 1 [K06086]
  F11R (125436970): junctional adhesion molecule 1 [K06089]
  PARD6B (125433690): partitioning defective 6 homolog beta [K06093]
  PARD6G (125439331): partitioning defective 6 homolog gamma [K06093]
  PARD6A (125443233): partitioning defective 6 homolog alpha isoform X1 [K06093]
  MPDZ (125436039): multiple PDZ domain protein [K06095]
  TJP2 (125436282): tight junction protein 2 [K06098]
  CASK (125430967): peripheral plasma membrane protein CASK isoform X1 [K06103; EC 2.7.11.1]
  SPTAN1 (125441596): spectrin alpha, non-erythrocytic (fodrin) [K06114]
  SPTBN5 (125426350): spectrin beta, non-erythrocytic 1/4/5 [K06115]
  SPTBN4 (125430711): spectrin beta, non-erythrocytic 1/4/5 [K06115]
  SPTBN1 (125445551): spectrin beta, non-erythrocytic 1/4/5 [K06115]
  PDPK1 (125431736): LOW QUALITY PROTEIN: 3-phosphoinositide-dependent protein kinase 1 [K06276; EC 2.7.11.1]
  CD2 (125431290): T-cell surface glycoprotein CD2 [K06449]
  CD28 (125426996): CD28 antigen [K06470]
  ITGA4 (125426006): integrin alpha-4 isoform X1 [K06483]
  NCAM2 (125430584): neural cell adhesion molecule [K06491]
  NCAM1 (125441680): neural cell adhesion molecule [K06491]
  ITGB3 (125445133): LOW QUALITY PROTEIN: integrin beta-3 [K06493]
  125442263: CD84 antigen [K06511]
  CD96 (125431286): CD96 antigen [K06517]
  125435518: poliovirus receptor-related protein 2 [K06531]
  125427943: C-type lectin domain family 4 member L/M [K06563]
  CD226 (125438748): CD226 antigen [K06567]
  NECTIN3 (125431663): poliovirus receptor-related protein 3 [K06592]
  NECTIN4 (125425248): poliovirus receptor-related 4 [K06593]
  ABL1 (125441669): tyrosine-protein kinase ABL1 isoform X1 [K06619; EC 2.7.10.2]
  NRP1 (125440778): neuropilin 1 [K06724]
  JAM2 (125430568): junctional adhesion molecule 2 [K06735]
  CDH2 (125438797): cadherin-2 isoform X1 [K06736]
  ROBO1 (125432046): roundabout, axon guidance receptor 1 [K06753]
  ROBO2 (125431609): roundabout, axon guidance receptor 2 [K06754]
  ROBO3 (125441670): roundabout, axon guidance receptor 3 [K06755]
  NRCAM (125435382): neuronal cell adhesion molecule [K06756]
  NFASC (125432661): neurofascin [K06757]
  CNTN1 (125434334): contactin 1 [K06759]
  CNTN2 (125432918): contactin 2 [K06760]
  DCC (125436315): deleted in colorectal carcinoma [K06765]
  MPZ (125441227): myelin protein zero [K06770]
  MAG (125434516): myelin associated glycoprotein [K06771]
  PTPRD (125436137): receptor-type tyrosine-protein phosphatase delta isoform X1 [K06777; EC 3.1.3.48]
  PTPRS (125432502): LOW QUALITY PROTEIN: receptor-type tyrosine-protein phosphatase S [K06778; EC 3.1.3.48]
  CADM3 (125441305): cell adhesion molecule 3 [K06780]
  CADM1 (125441901): cell adhesion molecule 1 [K06781]
  CADM2 (125430774): cell adhesion molecule 2 [K06782]
  CADM4 (125434872): cell adhesion molecule 4 [K06783]
  ROBO4 (125442192): roundabout, axon guidance receptor 4 [K06784]
  JAM3 (125441851): junctional adhesion molecule 3 [K06785]
  IGSF5 (125431581): junctional adhesion molecule 4 [K06786]
  ESAM (125442218): endothelial cell adhesion molecule [K06787]
  CXADR (125430659): coxsackievirus and adenovirus receptor [K06788]
  CLMP (125441899): adipocyte-specific adhesion molecule [K06789]
  NRP2 (125426196): neuropilin 2 [K06819]
  125428040: plexin A [K06820]
  PLXNA1 (125429126): plexin A [K06820]
  PLXNA2 (125432474): plexin A [K06820]
  PLXNA4 (125434883): plexin A [K06820]
  SLIT1 (125437549): slit 1 [K06838]
  SLIT2 (125439593): slit 2 [K06839]
  NTN1 (125427843): netrin 1 [K06843]
  NTN3 (125431857): netrin 1 [K06843]
  NTN5 (125445168): netrin 1 [K06843]
  FOXO1 (125434363): forkhead box protein O1 [K07201]
  PTPN11 (125442510): tyrosine-protein phosphatase non-receptor type 11 [K07293; EC 3.1.3.48]
  125445552: tyrosine-protein phosphatase non-receptor type 11-like [K07293; EC 3.1.3.48]
  LCP2 (125429427): lymphocyte cytosolic protein 2 [K07361]
  125427490: tubulin alpha-1D chain [K07374]
  125427491: tubulin alpha-4A chain isoform X1 [K07374]
  125428396: tubulin alpha-1C chain [K07374]
  125429193: tubulin alpha-1A chain-like [K07374]
  125433042: tubulin alpha-8 chain [K07374]
  125434789: tubulin alpha-8 chain [K07374]
  125434843: tubulin alpha-3 chain [K07374]
  125435125: tubulin alpha-3 chain-like [K07374]
  125437792: tubulin alpha-3 chain isoform X1 [K07374]
  TUBB4A (125428384): tubulin beta-4A chain [K07375]
  TUBB (125429081): LOW QUALITY PROTEIN: tubulin beta chain [K07375]
  TUBB1 (125433987): tubulin beta-1 chain [K07375]
  125438835: tubulin beta-2 chain [K07375]
  TUBB6 (125439300): tubulin beta-6 chain [K07375]
  TUBB4B (125441587): tubulin beta-4B chain [K07375]
  NLGN4X (125430497): neuroligin [K07378]
  NLGN1 (125437959): neuroligin [K07378]
  NLGN3 (125442627): neuroligin [K07378]
  NLGN2 (125445104): neuroligin [K07378]
  CNTNAP1 (125444862): contactin associated protein 1 [K07379]
  CNTNAP2 (125440582): contactin associated protein-like 2 [K07380]
  UNC5A (125429863): netrin receptor unc-5 [K07521]
  UNC5B (125437809): netrin receptor unc-5 [K07521]
  UNC5C (125439906): netrin receptor unc-5 [K07521]
  UNC5D (125441856): netrin receptor unc-5 [K07521]
  LRRC4C (125425880): netrin-G1 ligand [K07523]
  SRGAP3 (125428114): SLIT-ROBO Rho GTPase activating protein [K07526]
  SRGAP2 (125432598): SLIT-ROBO Rho GTPase activating protein [K07526]
  SRGAP1 (125434305): SLIT-ROBO Rho GTPase activating protein [K07526]
  RAP1B (125434778): ras-related protein Rap-1b [K07836]
  125427093: ADP-ribosylation factor 6 [K07941]
  125431615: SH2 domain-containing protein 1B [K07989]
  EZR (125428204): ezrin [K08007]
  RAPGEF2 (125439983): Rap guanine nucleotide exchange factor 2 [K08018]
  RAPGEF6 (125428432): Rap guanine nucleotide exchange factor 6 [K08020]
  PTPRZ1 (125435190): receptor-type tyrosine-protein phosphatase zeta isoform X1 [K08114; EC 3.1.3.48]
  TRIO (125438910): triple functional domain protein isoform X1 [K08810; EC 2.7.11.1]
  ANK2 (125439754): ankyrin-2 [K09255]
  ANK3 (125437510): ankyrin-3 [K09259]
  MYH10 (125429783): myosin-10 isoform X1 [K10352]
  MYH11 (125431086): myosin-11 isoform X1 [K10352]
  MYH9 (125434387): myosin-9 isoform X1 [K10352]
  125444590: myosin-10-like isoform X1 [K10352]
  125424949: dynein light chain 1, cytoplasmic [K10418]
  DYNLL1 (125442715): dynein light chain 1, cytoplasmic [K10418]
  DYNLL2 (125445810): dynein light chain 2, cytoplasmic [K10418]
  MAP2 (125426559): microtubule-associated protein 2 [K10430]
  125428507: myosin light polypeptide 6 isoform X1 [K12751]
  125430098: myosin light polypeptide 6-like [K12751]
  MYL9 (125433639): myosin regulatory light polypeptide 9 [K12755]
  125438809: myosin regulatory light chain 2, smooth muscle minor isoform isoform X1 [K12757]
  CD2AP (125435682): CD2-associated protein [K13738]
  DOK1 (125440172): docking protein 1 [K14752]
  RIMS1 (125432421): regulating synaptic membrane exocytosis protein 1 [K15291]
  ERC1 (125434444): ELKS/RAB6-interacting/CAST family member 1 [K16072]
  LRFN5 (125427135): leucine-rich repeat and fibronectin type-III domain-containing protein 5 [K16358]
  125434224: leucine-rich repeat and fibronectin type-III domain-containing protein 5 [K16358]
  LRRC4B (125445028): netrin-G3 ligand [K16360]
  CRTAM (125441710): cytotoxic and regulatory T-cell molecule [K16361]
  GLDN (125446189): gliomedin [K16364]
  IQGAP1 (125424474): Ras GTPase-activating-like protein IQGAP1 [K16848]
  ACTR2 (125435357): actin-related protein 2 [K17260]
  125443377: actin-related protein 2-B-like [K17260]
  MBP (125439312): myelin basic protein [K17269]
  PRKCQ (125435829): protein kinase C theta type [K18052; EC 2.7.11.13]
  NPHS2 (125433313): podocin [K18268]
  ACTR3 (125426088): actin-related protein 3 [K18584]
  ACTR3B (125441145): actin-related protein 3B isoform X1 [K18584]
  PMP22 (125429345): peripheral myelin protein 22 [K19289]
  PRKCB (125432066): protein kinase C beta type isoform X1 [K19662; EC 2.7.11.13]
  PRKCG (125444571): protein kinase C gamma type [K19663; EC 2.7.11.13]
  NCK2 (125431177): NCK adaptor protein 2 [K19862]
  MTSS1 (125438784): metastasis suppressor protein 1 [K20128]
  MTSS2 (125443319): metastasis suppressor protein 1 [K20128]
  DOK2 (125441700): docking protein 2 [K20234]
  GRIP2 (125428377): glutamate receptor-interacting protein [K20251]
  GRIP1 (125434674): glutamate receptor-interacting protein [K20251]
  CASKIN2 (125427852): CASK-interacting protein [K21952]
  125429632: CASK-interacting protein [K21952]
  CASKIN1 (125430940): CASK-interacting protein [K21952]
  WASL (125434676): neural Wiskott-Aldrich syndrome protein isoform X1 [K23612]
  SPTBN2 (125437131): spectrin beta, non-erythrocytic 2 [K23932]
  EPB41L2 (125429510): band 4.1-like protein 1/2/3 [K23961]
  EPB41L1 (125433217): band 4.1-like protein 1/2/3 [K23961]
  EPB41L3 (125438788): band 4.1-like protein 1/2/3 [K23961]
  MPP3 (125444011): MAGUK p55 subfamily member 3 [K24049]
  NPHS1 (125435440): nephrin [K24496]
  125439136: myelin P2 protein [K24977]
  SLITRK1 (125431077): SLIT and NTRK-like protein 1 [K25832]
  SLITRK2 (125442685): SLIT and NTRK-like protein 2 [K25833]
  SLITRK3 (125438495): SLIT and NTRK-like protein 3 [K25834]
  SLITRK5 (125431699): SLIT and NTRK-like protein 5 [K25836]
  SLITRK6 (125431579): SLIT and NTRK-like protein 6 [K25837]
  KIRREL1 (125425973): Kirrel/Neph family protein [K25874]
  KIRREL2 (125435135): Kirrel/Neph family protein [K25874]
  KIRREL3 (125441443): Kirrel/Neph family protein [K25874]
  PPFIA1 (125425894): liprin-alpha [K26226]
  PPFIA4 (125433023): liprin-alpha [K26226]
  PPFIA2 (125435867): liprin-alpha [K26226]
  PPFIA3 (125444705): liprin-alpha [K26226]
  PALS2 (125440679): MAGUK p55 subfamily member 6 [K28619]
  LRRTM4 (125441618): leucine-rich repeat transmembrane neuronal protein 4 isoform X1 [K28622]
